# Inositol phosphate metabolism - Streptomyces buecherae
KEGG pathway sby00562
Organism: Streptomyces buecherae (Prokaryotes > Bacteria > Actinomycetota > Streptomyces)
Genes are placed on KEGG's reference pathway by orthology. The organism may not use every step.
Class: Metabolism > Carbohydrate metabolism

Reactions
- 1D-myo-Inositol 3-phosphate => myo-Inositol. 1D-myo-Inositol 3-phosphate + H2O <=> myo-Inositol + Orthophosphate (R01187, EC 3.1.3.25). Catalysed by myo-inositol-1(or 4)-monophosphatase: H7H31_07035, H7H31_12130.
- 1-Phosphatidyl-D-myo-inositol => Inositol 1-phosphate. 1-Phosphatidyl-D-myo-inositol + H2O <=> Inositol 1-phosphate + 1,2-Diacyl-sn-glycerol (R03332, EC 3.1.4.3, 4.6.1.13). Catalysed by phospholipase C: H7H31_08375; 1-phosphatidylinositol phosphodiesterase: H7H31_01070.
- Inositol 1-phosphate => myo-Inositol. Inositol 1-phosphate + H2O <=> myo-Inositol + Orthophosphate (R01185, EC 3.1.3.25). Catalysed by myo-inositol-1(or 4)-monophosphatase: H7H31_07035, H7H31_12130.
- myo-Inositol <=> 2,4,6/3,5-Pentahydroxycyclohexanone. myo-Inositol + NAD+ <=> 2,4,6/3,5-Pentahydroxycyclohexanone + NADH + H+ (R01183, EC 1.1.1.18). Catalysed by myo-inositol 2-dehydrogenase / D-chiro-inositol 1-dehydrogenase: H7H31_23580, H7H31_23585.
- 2,4,6/3,5-Pentahydroxycyclohexanone <=> 3D-3,5/4-Trihydroxycyclohexane-1,2-dione. 2,4,6/3,5-Pentahydroxycyclohexanone <=> 3D-3,5/4-Trihydroxycyclohexane-1,2-dione + H2O (R02782, EC 4.2.1.44). Catalysed by inosose dehydratase: H7H31_23590.
- 3D-3,5/4-Trihydroxycyclohexane-1,2-dione => 5-Deoxy-D-glucuronate. 3D-3,5/4-Trihydroxycyclohexane-1,2-dione + H2O <=> 5-Deoxy-D-glucuronate (R08603, EC 3.7.1.22). Catalysed by 3D-(3,5/4)-trihydroxycyclohexane-1,2-dione acylhydrolase (decyclizing): iolD (H7H31_23610).
- 5-Deoxy-D-glucuronate <=> 2-Deoxy-5-keto-D-gluconic acid (R08503, EC 5.3.1.30). Catalysed by 5-deoxy-glucuronate isomerase: iolB (H7H31_23605).
- 2-Deoxy-5-keto-D-gluconic acid => 2-Deoxy-5-keto-D-gluconic acid 6-phosphate. 2-Deoxy-5-keto-D-gluconic acid + ATP <=> 2-Deoxy-5-keto-D-gluconic acid 6-phosphate + ADP (R05661, EC 2.7.1.92). Catalysed by 5-dehydro-2-deoxygluconokinase: H7H31_23595.
- 3-Oxopropanoate => Acetyl-CoA. 3-Oxopropanoate + CoA + NAD+ <=> Acetyl-CoA + CO2 + NADH + H+ (R00705, EC 1.2.1.18, 1.2.1.27). Catalysed by malonate-semialdehyde dehydrogenase (acetylating) / methylmalonate-semialdehyde dehydrogenase: H7H31_23615.
- 3-Oxopropanoate => Acetyl-CoA. 3-Oxopropanoate + CoA + NADP+ <=> Acetyl-CoA + CO2 + NADPH + H+ (R00706, EC 1.2.1.18). Catalysed by malonate-semialdehyde dehydrogenase (acetylating) / methylmalonate-semialdehyde dehydrogenase: H7H31_23615.
- Glycerone phosphate => D-Glyceraldehyde 3-phosphate. D-Glyceraldehyde 3-phosphate <=> Glycerone phosphate (R01015, EC 5.3.1.1). Catalysed by triosephosphate isomerase (TIM): H7H31_27770.
- myo-Inositol 4-phosphate => myo-Inositol. myo-Inositol 4-phosphate + H2O <=> myo-Inositol + Orthophosphate (R01186, EC 3.1.3.25). Catalysed by myo-inositol-1(or 4)-monophosphatase: H7H31_07035, H7H31_12130.
- Phytic acid => D-myo-Inositol 1,2,4,5,6-pentakisphosphate. Phytic acid + H2O <=> D-myo-Inositol 1,2,4,5,6-pentakisphosphate + Orthophosphate (R03371, EC 3.1.3.8). Catalysed by 3-phytase: H7H31_03110.
- D-Glucose 6-phosphate <=> 1D-myo-Inositol 3-phosphate (R07324, EC 5.5.1.4). Catalysed by myo-inositol-1-phosphate synthase: H7H31_16370.
- 1D-chiro-Inositol <=> 1-Keto-D-chiro-inositol. 1D-chiro-Inositol + NAD+ <=> 1-Keto-D-chiro-inositol + NADH + H+ (R09951, EC 1.1.1.369). Catalysed by myo-inositol 2-dehydrogenase / D-chiro-inositol 1-dehydrogenase: H7H31_23580, H7H31_23585.
